# miR-499 (seed UAAGACU)

Organism: Bos taurus
Source: TargetScanHuman 8.0
Method: default predictions from seed matches in 3' UTRs; a lower score predicts stronger repression; sites lie in this species' sequence aligned to the human 3' UTR, and genes are matched by the human symbol

Members: bta-miR-499 UUAAGACUUGCAGUGAUGUUU

Cumulative weighted context++ score -0.4 or lower (20):
- RAB5C (RAB5C, member RAS oncogene family)
- LIN28B (lin-28 homolog B)
- PTBP3 (polypyrimidine tract binding protein 3)
- H2AZ1 (H2A.Z variant histone 1)
- IKZF2 (IKAROS family zinc finger 2)
- OSBPL1A (oxysterol binding protein like 1A)
- POLB (DNA polymerase beta)
- LCOR (ligand dependent nuclear receptor corepressor)
- AHCYL1 (adenosylhomocysteinase like 1)
- EPB41L2 (erythrocyte membrane protein band 4.1 like 2)
- ARMC2 (armadillo repeat containing 2)
- RALYL (RALY RNA binding protein like)
- PTAR1 (protein prenyltransferase alpha subunit repeat containing 1)
- PFN2 (profilin 2)
- HNRNPC (heterogeneous nuclear ribonucleoprotein C)
- P4HA1 (prolyl 4-hydroxylase subunit alpha 1)
- VAV3 (vav guanine nucleotide exchange factor 3)
- EEF1A1 (eukaryotic translation elongation factor 1 alpha 1)
- ZNRF2 (zinc and ring finger 2)
- CXorf24

Score from -0.4 to -0.2 (87):
ABHD17B KDM7A SOX5 EVL NAA35 REEP1 TMEM189-UBE2V1 NABP1 E2F3 UBE2V2 LRRC8C DENND4C DCUN1D1 EMB CDKN1A KPNA3 RRAGB GPC6 IRX5 MRPS35 CISD2 FAM168B USO1 RAB21 ELOVL7
PAPOLG VCPIP1 H3-3B NOCT C7H5orf24 RCN2 CLDN11 SCRG1 TESK2 ZIC3 SLC12A2 FAM199X ELAVL4 SRSF4 EBF1 LAMP3 AEBP2 AURKA TOR1B ETS1 CDCA4 FAM76A ADPRH SMIM14 PSEN1
MSI2 EYA4 QKI SOX6 NBEAL1 EEA1 CGRRF1 UBE2V1 LRCH2 BACE2 TOP1 PEDS1 PHLDA2 PM20D2 STC1 KIF5B FOXP2 MYLK TGFBR1 MACROH2A1 IRF2BPL PRKCI ARID2 RSBN1 CACNB2
LIN7C FNBP4 LETMD1 PPP3CA NCKAP5 SINHCAF SOS2 PACS2 ASNS ZNF24 KLF7 AP3S1

Score weaker than -0.2, or not scored (276):
BTBD7, SHISA6, TSHZ2, DLD, CLYBL, PPIL4, ANO6, ZEB2, PSD3, USP24, RNF145, ARGLU1, TRPM3, UBN2, CSNK1G1, RYBP, ZNF281, STAT1, LMNB2, JPH1, AMOT, EML4, MICOS10, ORC2, FBXL20,
USP47, EIF4G2, SCN4A, ZDHHC2, PCYOX1, ZNF518B, DDX3X, SRCIN1, GLYR1, EMC7, CFL2, TM9SF3, PDHX, SOX4, MYCBP, CRP, POGZ, HOXD9, CPSF2, PTPDC1, YIPF4, RAD51L3-RFFL, CHD9, SORL1, SRPK2,
PTEN, UBN1, PPP3CB, HLCS, FZD8, RNF220, C20orf112, GATA4, PTPRG, MED13, FOXO4, IFFO2, TBC1D22B, SH3KBP1, TBC1D4, GNL1, DNM1L, PRKAB2, C2CD2, ADC, MINDY2, LMCD1, MYH10, DDX3Y, CMIP,
DCUN1D5, NRIP1, RBM12, KLHL42, WDR72, ARID5B, PDCD4, RFX7, LMX1A, SLC45A4, SRGAP2, PLXNC1, FBXO42, LRRTM1, KIF3C, C1D, NLK, MEIS1, DYRK2, SNRK, FZD4, SCN2B, CELF1, CCDC71L, ANKFY1,
SPRED1, ATAD1, FAT1, IMPG2, BHLHE41, COMT, EPHA5, LIMS1, EIF4E3, SATB1, JADE1, PEX7, HSPA4L, VKORC1L1, BCL11B, ATG7, SPNS2, HP1BP3, CDC6, MYEF2, CDK13, YBX1, FAM110B, PTPN4, SNX2,
EVI5, APC, THRA, FNIP1, EIF3J, BNC2, MARCKS, ADAM10, EIF5, ACBD5, SIX1, ESRRG, PTBP2, FBXL3, SLC35A4, CDH4, FYN, FAM168A, GPBP1, OVCA2, FNDC3A, HNRNPA2B1, PTP4A1, PRKAA2, TMEM170A,
CNOT6L, HIC2, ANKS1B, ATF2, KCNN3, ABI1, CHL1, RBMS3, GMFB, PRKAR1A, FGF2, CNTNAP2, PPP6C, NAV2, TMEM178B, ANKRD40, DSN1, FOXG1, IKZF5, TRERF1, YY1, PURB, ENAH, FEM1C, MAPK6,
RNF44, CAMTA2, MSH6, COL19A1, ABCB7, TCF12, STAU2, ZFAND5, PBRM1, KLHL15, C9H6orf120, IL1RAPL1, UBE2N, DPH1, SETBP1, HSPA4, MINDY3, GLIPR1, PDE3B, MTX3, CSRNP3, YIPF6, ARID3A, RAB3C, ANKRD13C,
STXBP6, PAPOLA, ZSWIM6, GXYLT1, SH3BP5, RANBP9, EFNB1, FBXL4, TANC1, OSBP, HOOK3, FAM217B, BTG1, ANKRD26, DCAF12, WAC, CDYL2, RAD54L2, FAM131B, CMC1, INO80, GJA9, TMBIM6, RIMS1, SYAP1,
FBXW7, STRIP2, SERTAD2, COL4A3, TARDBP, FUBP3, SLC24A2, PLRG1, CDH2, PPFIA2, TRIM13, ITGA2, SDC2, EIF4A2, ZCCHC14, CNTN5, DNAL1, CDK14, MMP16, CHSY3, RWDD1, PIP5K1C, TLE4, UBE2W, RFFL,
DCC, PCDH7, FKBP5, RELCH, ZBTB10, LRP6, NOVA1, MEGF11, SLC66A3, USF3, JAG1, CNTNAP5, FARP1, DELE1, MTDH, ATRN, PIWIL2, ST3GAL6, PLPP3, CPT1A, CELF2, VGLL2, TACC1, SCRN1, ASB7,
SYT1
